LPS lipid A biosynthesis in Vreelandella glaciei

Class: Bacterial outer membrane biogenesis. Proteins placed by automatic annotation (unreviewed entries).

Member: glucosamine-1-phosphate N-acetyltransferase (EC 2.3.1.157); UDP-N-acetylglucosamine diphosphorylase (EC 2.7.7.23). Genes: glmU (HZS80_12740, A0A7Z0LU04)
  alpha-D-glucosamine 1-phosphate + acetyl-CoA = N-acetyl-alpha-D-glucosamine 1-phosphate + CoA + H(+) [RHEA:13725]
  N-acetyl-alpha-D-glucosamine 1-phosphate + UTP + H(+) = UDP-N-acetyl-alpha-D-glucosamine + diphosphate [RHEA:13509]
Member: UDP-3-O-(3-hydroxymyristoyl)glucosamine N-acyltransferase (EC 2.3.1.191). Genes: lpxD (HZS80_05080, A0A7Z0LRA6)
  a UDP-3-O-[(3R)-3-hydroxyacyl]-alpha-D-glucosamine + a (3R)-hydroxyacyl-[ACP] = a UDP-2-N,3-O-bis[(3R)-3-hydroxyacyl]-alpha-D-glucosamine + holo-[ACP] + H(+) [RHEA:53836]
Member: lipid-A-disaccharide synthase (EC 2.4.1.182). Genes: lpxB (HZS80_05065, A0A7Z0LR73)
  a lipid X + a UDP-2-N,3-O-bis[(3R)-3-hydroxyacyl]-alpha-D-glucosamine = a lipid A disaccharide + UDP + H(+) [RHEA:67828]
